Teichoic acid biosynthesis - Svornostia abyssi
KEGG pathway pbaj00552
Organism: Svornostia abyssi (Prokaryotes > Bacteria > Actinomycetota > Svornostia)
Derived from the reference map by orthology, which does not show that the pathway is active here.
Class: Metabolism > Glycan biosynthesis and metabolism

Reactions
di-trans,poly-cis-Undecaprenyl diphosphate => di-trans,poly-cis-Undecaprenyl phosphate. di-trans,poly-cis-Undecaprenyl diphosphate + H2O <=> di-trans,poly-cis-Undecaprenyl phosphate + Orthophosphate (R05627, EC 3.6.1.27). Catalysed by undecaprenyl-diphosphatase: LRS13_04445, LRS13_15930, LRS13_17195.
UDP-N-acetyl-D-glucosamine + di-trans,poly-cis-Undecaprenyl phosphate => N-Acetyl-alpha-D-glucosaminyl-diphospho-ditrans,octacis-undecaprenol. UDP-N-acetyl-D-glucosamine + di-trans,poly-cis-Undecaprenyl phosphate <=> N-Acetyl-alpha-D-glucosaminyl-diphospho-ditrans,octacis-undecaprenol + UMP (R12859, EC 2.7.8.33). Catalysed by UDP-GlcNAc:undecaprenyl-phosphate/decaprenyl-phosphate GlcNAc-1-phosphate transferase: LRS13_11880.
N-Acetyl-alpha-D-glucosaminyl-diphospho-ditrans,octacis-undecaprenol + UDP-N-acetyl-D-mannosamine => N-Acetyl-beta-D-mannosaminyl-(1->4)-N-acetyl-alpha-D-glucosaminyl-diphospho-ditrans,octacis-undecaprenol. UDP-N-acetyl-D-mannosamine + N-Acetyl-alpha-D-glucosaminyl-diphospho-ditrans,octacis-undecaprenol <=> N-Acetyl-beta-D-mannosaminyl-(1->4)-N-acetyl-alpha-D-glucosaminyl-diphospho-ditrans,octacis-undecaprenol + UDP (R06129, EC 2.4.1.187). Catalysed by N-acetylglucosaminyldiphosphoundecaprenol N-acetyl-beta-D-mannosaminyltransferase: LRS13_00985.

Other genes on the map
LRS13_12145: LCP family protein [K01005; EC 2.7.8.-]
